Phosphatidylinositol phosphate biosynthesis in Rousettus aegyptiacus

Class: Phospholipid metabolism. Proteins placed by automatic annotation (unreviewed entries).

Member: phosphatidylinositol-4,5-bisphosphate 3-kinase (EC 2.7.1.153). Genes: HJG63_015322 (A0A7J8HTN2)
  a 1,2-diacyl-sn-glycero-3-phospho-(1D-myo-inositol-4,5-bisphosphate) + ATP = a 1,2-diacyl-sn-glycero-3-phospho-(1D-myo-inositol-3,4,5-trisphosphate) + ADP + H(+) [RHEA:21292]
Member: phosphatidylinositol-4,5-bisphosphate 3-kinase (EC 2.7.1.153); phosphatidylinositol 3-kinase (EC 2.7.1.137). Genes: HJG63_015323 (A0A7J8KEG2)
  a 1,2-diacyl-sn-glycero-3-phospho-(1D-myo-inositol-4,5-bisphosphate) + ATP = a 1,2-diacyl-sn-glycero-3-phospho-(1D-myo-inositol-3,4,5-trisphosphate) + ADP + H(+) [RHEA:21292]
  a 1,2-diacyl-sn-glycero-3-phospho-(1D-myo-inositol) + ATP = a 1,2-diacyl-sn-glycero-3-phospho-(1D-myo-inositol-3-phosphate) + ADP + H(+) [RHEA:12709]
  1-octadecanoyl-2-(5Z,8Z,11Z,14Z)-eicosatetraenoyl-sn-glycero-3-phospho-1D-myo-inositol 4,5-bisphosphate + ATP = 1-octadecanoyl-2-(5Z,8Z,11Z,14Z-eicosatetraenoyl)-sn-glycero-3-phospho-(1D-myo-inositol 3,4,5-triphosphate) + ADP + H(+) [RHEA:43396]
Member: phosphatidylinositol-4,5-bisphosphate 3-kinase (EC 2.7.1.153); non-specific serine/threonine protein kinase (EC 2.7.11.1); phosphatidylinositol 3-kinase (EC 2.7.1.137); phosphatidylinositol-4-phosphate 3-kinase (EC 2.7.1.154). Genes: HJG63_015324 (A0A7J8D7K8)
  a 1,2-diacyl-sn-glycero-3-phospho-(1D-myo-inositol-4,5-bisphosphate) + ATP = a 1,2-diacyl-sn-glycero-3-phospho-(1D-myo-inositol-3,4,5-trisphosphate) + ADP + H(+) [RHEA:21292]
  L-seryl-[protein] + ATP = O-phospho-L-seryl-[protein] + ADP + H(+) [RHEA:17989]
  a 1,2-diacyl-sn-glycero-3-phospho-(1D-myo-inositol) + ATP = a 1,2-diacyl-sn-glycero-3-phospho-(1D-myo-inositol-3-phosphate) + ADP + H(+) [RHEA:12709]
  a 1,2-diacyl-sn-glycero-3-phospho-(1D-myo-inositol 4-phosphate) + ATP = a 1,2-diacyl-sn-glycero-3-phospho-(1D-myo-inositol-3,4-bisphosphate) + ADP + H(+) [RHEA:18373]
Member: phosphatidylinositol-4,5-bisphosphate 3-kinase (EC 2.7.1.153); non-specific serine/threonine protein kinase (EC 2.7.11.1). Genes: HJG63_015322 (A0A7J8HUJ0)
  a 1,2-diacyl-sn-glycero-3-phospho-(1D-myo-inositol-4,5-bisphosphate) + ATP = a 1,2-diacyl-sn-glycero-3-phospho-(1D-myo-inositol-3,4,5-trisphosphate) + ADP + H(+) [RHEA:21292]
  L-seryl-[protein] + ATP = O-phospho-L-seryl-[protein] + ADP + H(+) [RHEA:17989]
  1-octadecanoyl-2-(5Z,8Z,11Z,14Z)-eicosatetraenoyl-sn-glycero-3-phospho-1D-myo-inositol 4,5-bisphosphate + ATP = 1-octadecanoyl-2-(5Z,8Z,11Z,14Z-eicosatetraenoyl)-sn-glycero-3-phospho-(1D-myo-inositol 3,4,5-triphosphate) + ADP + H(+) [RHEA:43396]
Member: phosphatidylinositol-4,5-bisphosphate 3-kinase (EC 2.7.1.153); non-specific serine/threonine protein kinase (EC 2.7.11.1); phosphatidylinositol 3-kinase (EC 2.7.1.137). Genes: HJG63_015321 (A0A7J8HUD3)
  a 1,2-diacyl-sn-glycero-3-phospho-(1D-myo-inositol-4,5-bisphosphate) + ATP = a 1,2-diacyl-sn-glycero-3-phospho-(1D-myo-inositol-3,4,5-trisphosphate) + ADP + H(+) [RHEA:21292]
  L-seryl-[protein] + ATP = O-phospho-L-seryl-[protein] + ADP + H(+) [RHEA:17989]
  1-octadecanoyl-2-(5Z,8Z,11Z,14Z)-eicosatetraenoyl-sn-glycero-3-phospho-1D-myo-inositol 4,5-bisphosphate + ATP = 1-octadecanoyl-2-(5Z,8Z,11Z,14Z-eicosatetraenoyl)-sn-glycero-3-phospho-(1D-myo-inositol 3,4,5-triphosphate) + ADP + H(+) [RHEA:43396]
  a 1,2-diacyl-sn-glycero-3-phospho-(1D-myo-inositol) + ATP = a 1,2-diacyl-sn-glycero-3-phospho-(1D-myo-inositol-3-phosphate) + ADP + H(+) [RHEA:12709]
  1,2-dioctanoyl-sn-glycero-3-phospho-(1D-myo-inositol-4,5-bisphosphate) + ATP = 1,2-dioctanoyl-sn-glycero-3-phospho-(1D-myo-inositol-3,4,5-trisphosphate) + ADP + H(+) [RHEA:55632]
Member: phosphatidylinositol-4,5-bisphosphate 3-kinase (EC 2.7.1.153). Genes: HJG63_015322 (A0A7J8HUU2)
  a 1,2-diacyl-sn-glycero-3-phospho-(1D-myo-inositol-4,5-bisphosphate) + ATP = a 1,2-diacyl-sn-glycero-3-phospho-(1D-myo-inositol-3,4,5-trisphosphate) + ADP + H(+) [RHEA:21292]
  1-octadecanoyl-2-(5Z,8Z,11Z,14Z)-eicosatetraenoyl-sn-glycero-3-phospho-1D-myo-inositol 4,5-bisphosphate + ATP = 1-octadecanoyl-2-(5Z,8Z,11Z,14Z-eicosatetraenoyl)-sn-glycero-3-phospho-(1D-myo-inositol 3,4,5-triphosphate) + ADP + H(+) [RHEA:43396]
Member: phosphatidylinositol-4,5-bisphosphate 3-kinase (EC 2.7.1.153); phosphatidylinositol 3-kinase (EC 2.7.1.137). Genes: HJG63_015323 (A0A7J8KE87)
  a 1,2-diacyl-sn-glycero-3-phospho-(1D-myo-inositol-4,5-bisphosphate) + ATP = a 1,2-diacyl-sn-glycero-3-phospho-(1D-myo-inositol-3,4,5-trisphosphate) + ADP + H(+) [RHEA:21292]
  1-octadecanoyl-2-(5Z,8Z,11Z,14Z)-eicosatetraenoyl-sn-glycero-3-phospho-1D-myo-inositol 4,5-bisphosphate + ATP = 1-octadecanoyl-2-(5Z,8Z,11Z,14Z-eicosatetraenoyl)-sn-glycero-3-phospho-(1D-myo-inositol 3,4,5-triphosphate) + ADP + H(+) [RHEA:43396]
  a 1,2-diacyl-sn-glycero-3-phospho-(1D-myo-inositol) + ATP = a 1,2-diacyl-sn-glycero-3-phospho-(1D-myo-inositol-3-phosphate) + ADP + H(+) [RHEA:12709]
